Organism: Brassica napus
Source: MapMan bin assignment (PLAZA 5.0)

Genes assigned to this bin (6):
A02p15190 C06p41340 A07p34990 C02p24990 A07p31940 C06p37510

MapMan bin: Phytohormone action > gibberellin > transport > multi-functional transporter (NPF3.1)
Identifier: 11.6.4.1
Parent bin: Phytohormone action > gibberellin > transport
